Non-homologous end-joining - Paramecium tetraurelia
KEGG pathway ptm03450
Organism: Paramecium tetraurelia (Eukaryotes > Protists > Alveolates > Ciliates)
Genes are placed on KEGG's reference pathway by orthology. The organism may not use every step.
Class: Genetic Information Processing > Replication and repair

Genes:
- GSPATT00006445001: hypothetical protein [K10884]
- GSPATT00009747001: hypothetical protein [K10884]
- GSPATT00030095001: hypothetical protein [K10885]
- GSPATT00034664001: hypothetical protein [K10885]
- GSPATT00035446001: hypothetical protein [K10885]
- GSPATT00007823001: hypothetical protein [K06642; EC 2.7.11.1]
- GSPATT00008489001: hypothetical protein [K03512; EC 2.7.7.7, 4.2.99.-]
- GSPATT00012937001: hypothetical protein [K03512; EC 2.7.7.7, 4.2.99.-]
- GSPATT00015723001: hypothetical protein [K03512; EC 2.7.7.7, 4.2.99.-]
- GSPATT00027758001: hypothetical protein [K03512; EC 2.7.7.7, 4.2.99.-]
- GSPATT00017751001: hypothetical protein [K10777; EC 6.5.1.1]
- GSPATT00022021001: hypothetical protein [K10777; EC 6.5.1.1]
- GSPATT00020413001: hypothetical protein [K10865]
- GSPATT00023641001: hypothetical protein [K10865]
- GSPATT00011232001: hypothetical protein [K04799; EC 3.1.-.-]
- GSPATT00011429001: hypothetical protein [K04799; EC 3.1.-.-]
